Organism: Cutibacterium avidum ATCC 25577. Proteins placed by automatic annotation (unreviewed entries).

Sub-pathway: 7,8-dihydroneopterin triphosphate from GTP
Step 1 of 1: GTP cyclohydrolase I (EC 3.5.4.16). Genes: folE (HMPREF9153_1329, G4CXS2)
  GTP + H2O = 7,8-dihydroneopterin 3'-triphosphate + formate + H(+) [RHEA:17473]

Pathway: 7,8-dihydroneopterin triphosphate biosynthesis (cofactor biosynthesis) in Cutibacterium avidum ATCC 25577.
